L-isoleucine biosynthesis in Pseudomonas aeruginosa PAO1

Class: Amino-acid biosynthesis. Proteins placed by automatic annotation (unreviewed entries).

Sub-pathway: 2-oxobutanoate from L-threonine
Step 1 of 1: threonine ammonia-lyase (EC 4.3.1.19). Genes: ilvA2 (PA1326, Q9I418), ilvA1 (PA0331, Q9I6G0)
  L-threonine = 2-oxobutanoate + NH4(+) [RHEA:22108]

Sub-pathway: L-isoleucine from 2-oxobutanoate
Step 1 of 4: acetolactate synthase (EC 2.2.1.6). Genes: ilvI (PA4696, Q9HVA0), ilvH (PA4695, Q9HVA1)
  2 pyruvate + H(+) = (2S)-2-acetolactate + CO2 [RHEA:25249]
